Glycerophospholipid metabolism - Methanothermobacter wolfeii
KEGG pathway mwo00564
Organism: Methanothermobacter wolfeii (Prokaryotes > Archaea > Methanobacteriota > Methanothermobacter)
Derived from the reference map by orthology, which does not show that the pathway is active here.
Class: Metabolism > Lipid metabolism

[Reactions]
  Phosphatidylserine => Phosphatidylethanolamine. Phosphatidylserine <=> Phosphatidylethanolamine + CO2 (R02055, EC 4.1.1.65). Catalysed by phosphatidylserine decarboxylase: asd_3 (MWSIV6_1412).
  sn-Glycerol 3-phosphate <=> Glycerone phosphate. sn-Glycerol 3-phosphate + NAD+ <=> Glycerone phosphate + NADH + H+ (R00842, EC 1.1.1.94). Catalysed by glycerol-3-phosphate dehydrogenase (NAD(P)+): gpsA (MWSIV6_0758).
  Glycerone phosphate => sn-Glycerol 1-phosphate. sn-Glycerol 1-phosphate + NAD+ <=> Glycerone phosphate + NADH + H+ (R05679, EC 1.1.1.261). Catalysed by glycerol-1-phosphate dehydrogenase [NAD(P)+]: egsA (MWSIV6_0978).
  sn-Glycerol 1-phosphate => 3-(O-Geranylgeranyl)-sn-glycerol 1-phosphate. Geranylgeranyl diphosphate + sn-Glycerol 1-phosphate <=> Diphosphate + 3-(O-Geranylgeranyl)-sn-glycerol 1-phosphate (R04158, EC 2.5.1.41). Catalysed by phosphoglycerol geranylgeranyltransferase: MWSIV6_0917.
  3-(O-Geranylgeranyl)-sn-glycerol 1-phosphate => 2,3-Bis-(O-geranylgeranyl)-sn-glycerol 1-phosphate. Geranylgeranyl diphosphate + 3-(O-Geranylgeranyl)-sn-glycerol 1-phosphate <=> Diphosphate + 2,3-Bis-(O-geranylgeranyl)-sn-glycerol 1-phosphate (R04520, EC 2.5.1.42). Catalysed by geranylgeranylglycerol-phosphate geranylgeranyltransferase: MWSIV6_1492.
  2,3-Bis-(O-geranylgeranyl)-sn-glycerol 1-phosphate => CDP-2,3-bis-(O-geranylgeranyl)-sn-glycerol. CTP + 2,3-Bis-(O-geranylgeranyl)-sn-glycerol 1-phosphate <=> Diphosphate + CDP-2,3-bis-(O-geranylgeranyl)-sn-glycerol (R08966, EC 2.7.7.67). Catalysed by CDP-2,3-bis-(O-geranylgeranyl)-sn-glycerol synthase: carS (MWSIV6_1209).
  CDP-2,3-bis-(O-geranylgeranyl)-sn-glycerol => 2,3-Bis-(O-geranylgeranyl)-sn-glycero-1-phospho-L-serine. CDP-2,3-bis-(O-geranylgeranyl)-sn-glycerol + L-Serine <=> CMP + 2,3-Bis-(O-geranylgeranyl)-sn-glycero-1-phospho-L-serine (R10255, EC 2.7.8.38). Catalysed by archaetidylserine synthase: MWSIV6_1413.
  2,3-Bis-(O-geranylgeranyl)-sn-glycerol 1-phosphate => 2,3-Bis-(O-phytanyl)-sn-glycerol 1-phosphate. 2,3-Bis-(O-phytanyl)-sn-glycerol 1-phosphate + 8 NAD+ <=> 2,3-Bis-(O-geranylgeranyl)-sn-glycerol 1-phosphate + 8 NADH + 8 H+ (R10325, EC 1.3.1.101). Catalysed by digeranylgeranylglycerophospholipid reductase: MWSIV6_0259, MWSIV6_0692, MWSIV6_1100.
  2,3-Bis-(O-geranylgeranyl)-sn-glycerol 1-phosphate => 2,3-Bis-(O-phytanyl)-sn-glycerol 1-phosphate. 2,3-Bis-(O-phytanyl)-sn-glycerol 1-phosphate + 8 NADP+ <=> 2,3-Bis-(O-geranylgeranyl)-sn-glycerol 1-phosphate + 8 NADPH + 8 H+ (R10326, EC 1.3.1.101). Catalysed by digeranylgeranylglycerophospholipid reductase: MWSIV6_0259, MWSIV6_0692, MWSIV6_1100.
  2,3-Bis-(O-geranylgeranyl)-sn-glycerol 1-phosphate => 2,3-Bis-(O-phytanyl)-sn-glycerol 1-phosphate. 2,3-Bis-(O-phytanyl)-sn-glycerol 1-phosphate + Acceptor <=> 2,3-Bis-(O-geranylgeranyl)-sn-glycerol 1-phosphate + Reduced acceptor (R10331, EC 1.3.7.11). Catalysed by digeranylgeranylglycerophospholipid reductase: MWSIV6_0259, MWSIV6_0692, MWSIV6_1100.
  Glycerone phosphate => sn-Glycerol 1-phosphate. sn-Glycerol 1-phosphate + NADP+ <=> Glycerone phosphate + NADPH + H+ (R05680, EC 1.1.1.261). Catalysed by glycerol-1-phosphate dehydrogenase [NAD(P)+]: egsA.
  sn-Glycerol 3-phosphate <=> Glycerone phosphate. sn-Glycerol 3-phosphate + NADP+ <=> Glycerone phosphate + NADPH + H+ (R00844, EC 1.1.1.94). Catalysed by glycerol-3-phosphate dehydrogenase (NAD(P)+): gpsA.

[Compounds on the reference map, across all species]
Acyl-CoA; L-Serine; Acetaldehyde; sn-Glycerol 3-phosphate; Glycerone phosphate; Choline; Phosphatidylcholine; Ethanolamine; CDP-diacylglycerol; CDP-choline; Phosphatidylglycerol; Ethanolamine phosphate; Phosphatidylethanolamine; Phosphatidate; CDP-glycerol; CDP-ethanolamine; Choline phosphate; sn-Glycerol 1-phosphate; 1,2-Diacyl-sn-glycerol; sn-Glycero-3-phosphocholine; 1-Acyl-sn-glycerol 3-phosphate; 1-Phosphatidyl-D-myo-inositol; N-Methylethanolamine phosphate; sn-Glycero-3-phosphoethanolamine; Phosphatidyl-N-methylethanolamine; Acetylcholine; Phosphatidylserine; Acylglycerone phosphate; 1-Acylglycerophosphoinositol; L-Serine-phosphoethanolamine; Phosphatidylglycerophosphate; 2-Acyl-sn-glycerol 3-phosphate; 1-Acyl-sn-glycero-3-phosphocholine; 2-Acyl-sn-glycero-3-phosphocholine; Phosphatidyl-N-dimethylethanolamine; 1-Acyl-sn-glycero-3-phosphoethanolamine; 3-(O-Geranylgeranyl)-sn-glycerol 1-phosphate; 2,3-Bis-(O-geranylgeranyl)-sn-glycerol 1-phosphate; 2-Acyl-sn-glycero-3-phosphoethanolamine; 2-Acyl-sn-glycero-3-phosphoserine; Aminoacyl-phosphatidylglycerol; Cardiolipin; Triethanolamine; Diethanolamine; Phosphodimethylethanolamine; CDP-2,3-bis-(O-geranylgeranyl)-sn-glycerol; 1-Acyl-sn-glycero-3-phosphoserine; 1-Acyl-sn-glycero-3-phosphoglycerol; Monolysocardiolipin; Diacylglycerylhomoserine; Diacylglyceryl-N,N,N-trimethylhomoserine; 2,3-Bis-(O-geranylgeranyl)-sn-glycero-1-phospho-L-serine; 2,3-Bis-(O-phytanyl)-sn-glycerol 1-phosphate; Heptaprenylglyceryl phosphate; Heptaprenylglycerol; Diacetylheptaprenylglycerol

[Related pathways]
  Glycolysis / Gluconeogenesis; Glycine, serine and threonine metabolism; Inositol phosphate metabolism; Pyruvate metabolism
